Organism: Fonsecaea nubica. Proteins placed by automatic annotation (unreviewed entries).

Sub-pathway: all-trans-phytoene from geranylgeranyl diphosphate
Step 1 of 1: lycopene beta-cyclase (EC 5.5.1.19). Genes: AYO20_00519 (A0A178DFV9)
  gamma-carotene = all-trans-beta-carotene [RHEA:32239]
  all-trans-lycopene = gamma-carotene [RHEA:32219]

Pathway: phytoene biosynthesis (carotenoid biosynthesis) in Fonsecaea nubica.
